Organism: Emberiza fucata. Proteins placed by automatic annotation (unreviewed entries).

Sub-pathway: hypotaurine from L-cysteine
Step 1 of 2: cysteine dioxygenase (EC 1.13.11.20). Genes: Cdo1 (EMBFUC_R12701, A0A7K4VJM9)
  L-cysteine + O2 = 3-sulfino-L-alanine + H(+) [RHEA:20441]

Pathway: taurine biosynthesis (organosulfur biosynthesis) in Emberiza fucata.
